Pathway: Teichoic acid biosynthesis - Microbacterium hominis
KEGG pathway mhos00552
Organism: Microbacterium hominis (Prokaryotes > Bacteria > Actinomycetota > Microbacterium)
Derived from the reference map by orthology, which does not show that the pathway is active here.
Only part of this genome's gene assignments is listed here.
Class: Metabolism > Glycan biosynthesis and metabolism

## Reactions
* di-trans,poly-cis-Undecaprenyl diphosphate => di-trans,poly-cis-Undecaprenyl phosphate. di-trans,poly-cis-Undecaprenyl diphosphate + H2O <=> di-trans,poly-cis-Undecaprenyl phosphate + Orthophosphate (R05627, EC 3.6.1.27). Catalysed by undecaprenyl-diphosphatase: CXR34_11195.
* UDP-N-acetyl-D-glucosamine + di-trans,poly-cis-Undecaprenyl phosphate => N-Acetyl-alpha-D-glucosaminyl-diphospho-ditrans,octacis-undecaprenol. UDP-N-acetyl-D-glucosamine + di-trans,poly-cis-Undecaprenyl phosphate <=> N-Acetyl-alpha-D-glucosaminyl-diphospho-ditrans,octacis-undecaprenol + UMP (R12859, EC 2.7.8.33). Catalysed by UDP-GlcNAc:undecaprenyl-phosphate/decaprenyl-phosphate GlcNAc-1-phosphate transferase: CXR34_13060.
